# Pax3
Organism: Mus musculus (translated from human by orthology)
Evidence: text mining, prediction, high-throughput screens or automatic expansion of pathway diagrams; not curated as such by hand
Identifier: Q8BRF1

Text-mined or predicted regulation:
- Pax3 induces transcription of Pax3 [ExTRI; PMID 10411402, 10866659, 11714666, 12095979, 14665670, 15465489, 17954266, 17986608, 23081715, 24760871, 7862145]
- Pax7 (Paired box protein Pax-7) induces transcription of Pax3 [ExTRI, GEREDB; PMID 17954266, 18513381]
- Sp1 induces transcription of Pax3 [ExTRI; PMID 18314536, 20435036]
- Ezh2 (Histone-lysine N-methyltransferase EZH2) induces transcription of Pax3 [ExTRI; PMID 24213577]
- Gsc (Homeobox protein goosecoid) induces transcription of Pax3 [ExTRI; PMID 11714666]
- Hes1 (Transcription factor HES-1) induces transcription of Pax3 [ExTRI; PMID 21169561]
- Hoxa1 induces transcription of Pax3 [ExTRI, GEREDB; PMID 15465489]
- Mesp2 induces transcription of Pax3 [GEREDB; PMID 17477400]
- Mitf (Microphthalmia-associated transcription factor) induces transcription of Pax3 [ExTRI, PAZAR, DoRothEA confidence D; PMID 22290434]
- Neurog2 induces transcription of Pax3 [ExTRI; PMID 21169561]
- Pax6 (Paired box protein Pax-6) induces transcription of Pax3 [ExTRI; PMID 22111909]
- Pknox1 (Homeobox protein PKNOX1) represses transcription of Pax3 [GEREDB; PMID 16179863]
- Pou2f1 induces transcription of Pax3 [GEREDB; PMID 16179863]
- Six4 (Homeobox protein SIX4) induces transcription of Pax3 [GEREDB; PMID 15788460]
- Ski induces transcription of Pax3 [IntAct, DoRothEA confidence D; PMID 26977879]
- Smad4 (SMAD family member 4) induces transcription of Pax3 [GEREDB; PMID 18334251]
- Sp3 (Transcription factor Sp3) induces transcription of Pax3 [ExTRI; PMID 20435036]
- Tcf15 (Transcription factor 15) induces transcription of Pax3 [GEREDB; PMID 17477400]
- Tead2 (Transcriptional enhancer factor TEF-4) induces transcription of Pax3 [GEREDB; PMID 14736747]
- Transcription factors without a cited paper, each regulates transcription of Pax3: Cebpa, Ctcf, Egr1, Foxa1, Gata3, Prdm14, Sox2, Stat1, Tfap2c [PAZAR, DoRothEA confidence D]; Ctbp2, Suz12, Tcf12 [ENCODE-proximal]